MapMan bin: Carbohydrate metabolism > nucleotide sugar biosynthesis > UDP-D-glucuronic acid biosynthesis > myo-inositol oxidation pathway (MIOP) > myo-inositol oxygenase
Species: Musa acuminata
Database: MapMan bin assignment (PLAZA 5.0)
Identifier: 3.13.3.2.1
Parent bin: Carbohydrate metabolism > nucleotide sugar biosynthesis > UDP-D-glucuronic acid biosynthesis > myo-inositol oxidation pathway (MIOP)

Genes assigned to this bin (7):
Ma04_g08270, Ma04_g15350, Ma06_g02740, Ma07_g09360, Ma07_g09380, Ma07_g09390, Ma10_g27530
